Pathway: Alanine, aspartate and glutamate metabolism - Micromys minutus (European harvest mouse)
KEGG pathway mmiu00250
Organism: Micromys minutus (European harvest mouse)
Projected from a reference pathway through KEGG orthologs, so not all of it need apply to this organism.
Only part of this genome's gene assignments is listed here.
Class: Metabolism > Amino acid metabolism

[Reactions]
* L-Glutamine => Ammonia + L-Glutamate. L-Glutamine + H2O <=> L-Glutamate + Ammonia (R00256, EC 6.3.5.5). Catalysed by carbamoyl-phosphate synthase / aspartate carbamoyltransferase / dihydroorotase: CAD (308423622).
* L-Glutamine => Carbamoyl phosphate. 2 ATP + L-Glutamine + HCO3- + H2O <=> 2 ADP + Orthophosphate + L-Glutamate + Carbamoyl phosphate (R00575, EC 6.3.5.5). Catalysed by carbamoyl-phosphate synthase / aspartate carbamoyltransferase / dihydroorotase: CAD.
* L-Alanine => Pyruvate. L-Alanine + Glyoxylate <=> Pyruvate + Glycine (R00369, EC 2.6.1.44). Catalysed by alanine-glyoxylate transaminase / serine-glyoxylate transaminase / serine-pyruvate transaminase: AGXT (308433178).
* L-Aspartate => N6-(1,2-Dicarboxyethyl)-AMP. GTP + IMP + L-Aspartate <=> GDP + Orthophosphate + N6-(1,2-Dicarboxyethyl)-AMP (R01135, EC 6.3.4.4). Catalysed by adenylosuccinate synthase: ADSS2 (308429643), ADSS1 (308434340).
* L-Aspartate => N-Carbamoyl-L-aspartate. Carbamoyl phosphate + L-Aspartate <=> Orthophosphate + N-Carbamoyl-L-aspartate (R01397, EC 2.1.3.2). Catalysed by carbamoyl-phosphate synthase / aspartate carbamoyltransferase / dihydroorotase: CAD.
* L-Aspartate => N-(L-Arginino)succinate. ATP + L-Citrulline + L-Aspartate <=> AMP + Diphosphate + N-(L-Arginino)succinate (R01954, EC 6.3.4.5). Catalysed by argininosuccinate synthase: ASS1 (308429317).
* N-Acetyl-L-aspartate => N-Acetylaspartylglutamate. ATP + N-Acetyl-L-aspartate + L-Glutamate <=> ADP + Orthophosphate + N-Acetylaspartylglutamate (R10678, EC 6.3.2.41, 6.3.2.42). Catalysed by N-acetylaspartylglutamate/N-acetylaspartylglutamylglutamate synthase: RIMKLA (308424982).
* N-Acetylaspartylglutamate => N-Acetyl-L-aspartate. N-Acetylaspartylglutamate + H2O <=> N-Acetyl-L-aspartate + L-Glutamate (R10687, EC 3.4.17.21). Catalysed by glutamate carboxypeptidase II (folate hydrolase 1): FOLH1 (308416579).
* N-Acetylaspartylglutamate => N-Acetylaspartylglutamylglutamate. ATP + N-Acetylaspartylglutamate + L-Glutamate <=> ADP + Orthophosphate + N-Acetylaspartylglutamylglutamate (R10693, EC 6.3.2.42). Catalysed by N-acetylaspartylglutamate/N-acetylaspartylglutamylglutamate synthase: RIMKLA.
* N-Acetylaspartylglutamylglutamate => N-Acetylaspartylglutamate. N-Acetylaspartylglutamylglutamate + H2O <=> N-Acetylaspartylglutamate + L-Glutamate (R10688, EC 3.4.17.21). Catalysed by glutamate carboxypeptidase II (folate hydrolase 1): FOLH1.
